Organism: Colletotrichum salicis. Proteins placed by automatic annotation (unreviewed entries).

Sub-pathway: nicotinate D-ribonucleotide from nicotinate
Step 1 of 1: nicotinate phosphoribosyltransferase (EC 6.3.4.21). Genes: CSAL01_05641 (A0A135TJ84)
  5-phospho-alpha-D-ribose 1-diphosphate + nicotinate + ATP + H2O = nicotinate beta-D-ribonucleotide + ADP + phosphate + diphosphate [RHEA:36163]

Sub-pathway: quinolinate from L-kynurenine
Step 1 of 3: kynurenine 3-monooxygenase (EC 1.14.13.9). Genes: BNA4 (CSAL01_00067, A0A135V7T0)
  L-kynurenine + NADPH + O2 + H(+) = 3-hydroxy-L-kynurenine + NADP(+) + H2O [RHEA:20545]
Step 2 of 3: kynureninase (EC 3.7.1.3). Genes: BNA5 (CSAL01_11759, A0A135UVS8)
  L-kynurenine + H2O = anthranilate + L-alanine + H(+) [RHEA:16813]
  3-hydroxy-L-kynurenine + H2O = 3-hydroxyanthranilate + L-alanine + H(+) [RHEA:25143]
Step 2 of 3: kynureninase (EC 3.7.1.3). Genes: BNA5 (CSAL01_09805, A0A135TXK0)
  3-hydroxy-L-kynurenine + H2O = 3-hydroxyanthranilate + L-alanine + H(+) [RHEA:25143]
  L-kynurenine + H2O = anthranilate + L-alanine + H(+) [RHEA:16813]
Step 3 of 3: 3-hydroxyanthranilate 3,4-dioxygenase (EC 1.13.11.6). Genes: BNA1 (CSAL01_05875, A0A135RVJ0)
  3-hydroxyanthranilate + O2 = (2Z,4Z)-2-amino-3-carboxymuconate 6-semialdehyde [RHEA:17953]

Sub-pathway: nicotinate D-ribonucleotide from quinolinate
Step 1 of 1: nicotinate-nucleotide diphosphorylase (carboxylating) (EC 2.4.2.19). Genes: CSAL01_05378 (A0A135S3Z7)
  nicotinate beta-D-ribonucleotide + CO2 + diphosphate = quinolinate + 5-phospho-alpha-D-ribose 1-diphosphate + 2 H(+) [RHEA:12733]

Sub-pathway: deamido-NAD(+) from nicotinate D-ribonucleotide
Step 1 of 1: nicotinate-nucleotide adenylyltransferase (EC 2.7.7.18); nicotinamide-nucleotide adenylyltransferase (EC 2.7.7.1). Genes: CSAL01_07550 (A0A135UKS7)
  nicotinate beta-D-ribonucleotide + ATP + H(+) = deamido-NAD(+) + diphosphate [RHEA:22860]
  beta-nicotinamide D-ribonucleotide + ATP + H(+) = diphosphate + NAD(+) [RHEA:21360]

Sub-pathway: NAD(+) from deamido-NAD(+) (L-Gln route)
Step 1 of 1: NAD(+) synthase (glutamine-hydrolyzing) (EC 6.3.5.1). Genes: CSAL01_10768 (A0A135U8J1), CSAL01_04549 (A0A135USP4)
  deamido-NAD(+) + L-glutamine + ATP + H2O = L-glutamate + AMP + diphosphate + NAD(+) + H(+) [RHEA:24384]

Pathway: NAD(+) biosynthesis (cofactor biosynthesis) in Colletotrichum salicis.
